# Base excision repair - Salegentibacter sp. T436
KEGG pathway salt03410
Organism: Salegentibacter sp. T436 (Prokaryotes > Bacteria > Bacteroidota > Salegentibacter)
Derived from the reference map by orthology, which does not show that the pathway is active here.
Only part of this genome's gene assignments is listed here.
Class: Genetic Information Processing > Replication and repair

Genes:
* AO058_05225: exodeoxyribonuclease III [K01142; EC 3.1.11.2]
* AO058_05565: DNA-3-methyladenine glycosylase [K01246; EC 3.2.2.20]
* AO058_16495: DNA ligase [K01972; EC 6.5.1.2]
* AO058_02480: DNA polymerase I [K02335; EC 2.7.7.7]
* AO058_05405: A/G-specific adenine glycosylase [K03575; EC 3.2.2.31]
* AO058_12300: uracil-DNA glycosylase [K03648; EC 3.2.2.27]
* AO058_04930: formamidopyrimidine-DNA glycosylase [K10563; EC 3.2.2.23, 4.2.99.18]
* AO058_11770: endonuclease III [K10773; EC 3.2.2.-, 4.2.99.18]
